Microbulbifer sp. THAF38
========================

Carbohydrate-active enzymes of this genome, by CAZy family (locus or protein name [GenBank protein]).
Taxonomy ID: 2587856
Lineage: cellular organisms; Bacteria; Pseudomonadati; Pseudomonadota; Gammaproteobacteria; Cellvibrionales; Microbulbiferaceae; Microbulbifer; unclassified Microbulbifer
Glycoside Hydrolases (GH) in 32 proteins; GlycosylTransferases (GT) in 40 proteins; Polysaccharide Lyases (PL) in 3 proteins; Carbohydrate Esterases (CE) in 3 proteins; Auxiliary Activitys (AA) in 2 proteins; Carbohydrate-Binding Modules (CBM) in 11 proteins

GH3 (2): FIU95_08770 (NagZ) [QFT54642.1]; FIU95_14910 (BglX) [QFT55839.1]
GH5+CBM2+CBM2 (1): FIU95_08260 (CelZ) [QFT54545.1]
GH13 (4): FIU95_18395 (MalL) [QFT56520.1]; FIU95_18500 (AmY) [QFT56541.1]; FIU95_18590 (MalS) [QFT56559.1]; FIU95_18495 (AmyB) [QFT56540.1]
GH16 (1): FIU95_05940 (GlcA) [QFT54103.1]
GH18 (2): FIU95_04500 [QFT53833.1]; FIU95_19885 (Chia1) [QFT56817.1]
GH23 (6): FIU95_03575 (MltC) [QFT53654.1]; FIU95_06155 (Mltf1) [QFT54139.1]; FIU95_19330 (Mltf4) [QFT56706.1]; FIU95_15195 (Mltf3) [QFT55896.1]; FIU95_12345 (Mltf2) [QFT55345.1]; FIU95_08715 (SlT) [QFT54631.1]
GH23+CBM50+CBM50+CBM50 (1): FIU95_13000 (MltD) [QFT55472.1]
GH31 (1): FIU95_18490 (YicI) [QFT56539.1]
GH65 (1): FIU95_12175 (TreP) [QFT55311.1]
GH103 (2): FIU95_01195 (Mltb1) [QFT53195.1]; FIU95_16480 (Mltb2) [QFT56147.1]
GH178 (1): FIU95_07055 [QFT54318.1]
GH191 (1): FIU95_11440 [QFT55170.1]
GHnc (5): FIU95_19235 [QFT56687.1]; FIU95_14215 (BfrA) [QFT55700.1]; FIU95_21715 [QFT57174.1]; FIU95_09055 [QFT54698.1]; FIU95_16475 [QFT56146.1]
GT1 (1): FIU95_14430 (Murg1) [QFT55743.1]
GT2 (5): FIU95_04265 [QFT53788.1]; FIU95_15210 [QFT55899.1]; FIU95_09590 (IcaA) [QFT54805.1]; FIU95_09660 (ArnC) [QFT54819.1]; FIU95_09580 (PgaC) [QFT54803.1]
GT2+GT2 (2): FIU95_04315 (KfoC) [QFT53798.1]; FIU95_04410 (WbbL) [QFT53817.1]
GT2+GT4 (1): FIU95_04400 (WfgD) (fragment) [QFT53815.1]
GT4 (14): FIU95_06780 [QFT54263.1]; FIU95_04365 [QFT53808.1]; FIU95_04270 (Msha1) [QFT53789.1]; FIU95_04760 (MgtA) [QFT53885.1]; FIU95_07095 (Msha2) [QFT54326.1]; FIU95_07045 (PimA) [QFT54316.1]; FIU95_08630 [QFT54614.1]; FIU95_15945 [QFT56043.1]; FIU95_08925 (MgS) [QFT54673.1]; FIU95_08640 (Msha4) [QFT54616.1]; FIU95_18985 (CotsA) [QFT56638.1]; FIU95_18950 (Kane2) [QFT56631.1]; FIU95_12475 (Msha5) [QFT55371.1]; FIU95_08635 (Kane1) [QFT54615.1]
GT4+GT4 (1): FIU95_04370 [QFT53809.1]
GT8 (1): FIU95_08280 [QFT54549.1]
GT19 (1): FIU95_06385 (LpxB) [QFT54184.1]
GT25 (1): FIU95_05135 [QFT53951.1]
GT28 (1): FIU95_15560 (Murg2) [QFT55967.1]
GT30 (1): FIU95_18980 (WaaA) [QFT56637.1]
GT51 (3): FIU95_01050 (MrcA) [QFT53166.1]; FIU95_02140 (MrcB) [QFT53382.1]; FIU95_10680 (PbpF) [QFT55020.1]
GT84+GH189+GH94 (1): FIU95_09860 (ChbP) [QFT54859.1]
GT107+GT107 (1): FIU95_04425 [QFT53820.1]
GT119 (2): FIU95_15565 (FtsW) [QFT55968.1]; FIU95_16485 (MrdB) [QFT56148.1]
GT121 (1): FIU95_19005 [QFT56642.1]
GTnc (2): FIU95_04420 (fragment) [QFT53819.1]; FIU95_03780 [QFT53692.1]
PL6 (1): FIU95_09790 (CslB) [QFT54845.1]
PL14 (1): FIU95_11525 [QFT55187.1]
PLnc (1): FIU95_04375 (HepC) [QFT53810.1]
CE4 (1): FIU95_06965 (Pgda1) [QFT54300.1]
CE9 (1): FIU95_16185 (NagA) [QFT56088.1]
CE11 (1): FIU95_15535 (LpxC) [QFT55962.1]
AA10 (1): FIU95_07340 (Gbpa1) [QFT54371.1]
AA10+CBM73 (1): FIU95_18040 (Gbpa2) [QFT56451.1]
CBM2+CBM2 (1): FIU95_06835 [QFT54274.1]
CBM5+CBM5+GH19 (1): FIU95_16865 [QFT56221.1]
CBM13 (2): FIU95_09745 [QFT54836.1]; FIU95_12670 (XlnA) [QFT55406.1]
CBM48+GH13 (1): FIU95_17750 (PulA) [QFT56393.1]
CBM50 (3): FIU95_00135 [QFT52987.1]; FIU95_01145 (AmiC) [QFT53185.1]; FIU95_14855 (Nlpd2) [QFT55828.1]